Path2Models BMID000000141765: Starch and sucrose metabolism
Organism: Pseudoalteromonas sp. (strain SM9913)
22 reactions and 31 genes.
The model assigns no subsystems; reactions are grouped by the KEGG pathway of their KEGG reaction, so a group may be only a fragment of its pathway. Arrows are two-way because the pipeline did not curate directions.

reaction | equation | compartment | EC | gene rule | PMID
MNXR35757_i: alpha-D-Glucose 6-phosphate ketol-isomerase | beta-D-fructofuranose 6-phosphate(2-) <=> alpha-D-glucose 6-phosphate(2-) | intracellular | 5.3.1.9 | PSM_A1888 or MetaCyc_GH93_1907_MONOMER | -
MNXR34277_i: alpha-D-Glucose 1-phosphate 1,6-phosphomutase | alpha-D-glucose 6-phosphate(2-) <=> alpha-D-glucose 1-phosphate(2-) | intracellular | 5.4.2.10, 5.4.2.2, 5.4.2.5, 5.4.2.6, 5.4.2.8 | PSM_A1607 or MetaCyc_GH93_1627_MONOMER | -
MNXR37123_i: UTP:alpha-D-glucose-1-phosphate uridylyltransferase | H(+) + diphosphate(3-) + UDP-D-glucose(2-) <=> H(+) + UTP (3-) + alpha-D-glucose 1-phosphate(2-) | intracellular | 2.7.7.9 | PSM_A0461 or PSM_A1265 or PSM_A2317 or MetaCyc_GH93_471_MONOMER or MetaCyc_GH93_1290_MONOMER or MetaCyc_GH93_2347_MONOMER | -
MNXR39729_i: UDP-glucose glucophosphohydrolase | H2O + UDP-D-glucose(2-) <=> 2 H(+) + UMP(2-) + alpha-D-glucose 1-phosphate(2-) | intracellular | 3.6.1.45, 3.6.1.8, 3.6.1.9 | PSM_A2328 | -
MNXR33815_i: ATP:alpha-D-glucose-1-phosphate adenylyltransferase | H(+) + ATP + alpha-D-glucose 1-phosphate(2-) <=> diphosphate(3-) + ADP-D-glucose | intracellular | 2.7.7.27 | PSM_B0513 or MetaCyc_GH93_3690_MONOMER | -
MNXR59368_i: ADP-glucose:1,4-alpha-D-glucan 4-alpha-D-glucosyltransferase | linear maltodextrin + ADP <=> ADP-D-glucose + linear maltodextrin | intracellular | 2.4.1.21 | PSM_B0514 | -
MNXR59322_i: 1,4-alpha-D-Glucan:1,4-alpha-D-glucan 6-alpha-D-(1,4-alpha-D-glucano)-transferase | linear maltodextrin <=> starch | intracellular | 2.4.1.18 | PSM_B0510 | -
MNXR14893_i: 1,4-alpha-D-Glucan glucohydrolase | starch + H2O <=> starch + alpha-D-glucose | intracellular | 3.2.1.10, 3.2.1.3 | PSM_A1382 | -
MNXR59323_i: 1,4-alpha-D-Glucan:orthophosphate alpha-D-glucosyltransferase | linear maltodextrin + alpha-D-glucose 1-phosphate(2-) <=> starch + phosphate | intracellular | 2.4.1.1 | PSM_B0512 | -
MNXR61295_i: R09995 | alpha,alpha-trehalose <=> starch | intracellular | - | PSM_B0511 | -
MNXR14890_i: ATP:alpha-D-glucose 6-phosphotransferase | H(+) + alpha-D-glucose 6-phosphate(2-) + ADP <=> ATP + alpha-D-glucose | intracellular | 2.7.1.1, 2.7.1.2 | PSM_A1392 | -
MNXR11052_i: sucrose alpha-glucohydrolase | sucrose + H2O <=> beta-D-fructofuranose + alpha-D-glucose | intracellular | 3.2.1.20, 3.2.1.21, 3.2.1.22, 3.2.1.26, 3.2.1.48 | PSM_A1376 or PSM_A2915 | -
MNXR59493_i: D-Glucoside glucohydrolase | H2O + D-glucoside <=> a primary alcohol + alpha-D-glucose | intracellular | 3.2.1.21 | PSM_A0660 or PSM_A0662 | -
MNXR14508_i: maltose glucohydrolase | maltose + H2O <=> 2 alpha-D-glucose | intracellular | 3.2.1.20 | PSM_A1376 or PSM_A2915 or PSM_B0509 | -
MNXR14892_i: alpha-D-Glucose 6-phosphate phosphohydrolase | H2O + alpha-D-glucose 6-phosphate(2-) <=> phosphate + alpha-D-glucose | intracellular | 3.1.3.9 | PSM_A1392 | -
MNXR35952_i: ATP:D-fructose 6-phosphotransferase | H(+) + ADP + beta-D-fructofuranose 6-phosphate(2-) <=> beta-D-fructofuranose + ATP | intracellular | 2.7.1.1, 2.7.1.4 | PSM_B0261 or MetaCyc_GH93_3440_MONOMER | -
MNXR34806_i: sucrose:phosphate alpha-D-glucosyltransferase | sucrose + phosphate <=> beta-D-fructofuranose + alpha-D-glucose 1-phosphate(2-) | intracellular | 2.4.1.7 | PSM_B0264 or PSM_B0464 or MetaCyc_GH93_3443_MONOMER or MetaCyc_GH93_3641_MONOMER | -
MNXR57864_i: UDP-glucose:D-fructose 2-alpha-D-glucosyltransferase | H(+) + sucrose + UDP <=> beta-D-fructofuranose + UDP-D-glucose(2-) | intracellular | 2.4.1.13 | - | -
MNXR59801_i: 1,4-alpha-D-Glucan:1,4-alpha-D-glucan 4-alpha-D-glycosyltransferase | maltose <=> D-glucopyranose + linear maltodextrin | intracellular | 2.4.1.25 | PSM_B0509 or PSM_A1376 or PSM_A2915 | -
MNXR5123_i: alpha,alpha-trehalose glucohydrolase | alpha,alpha-trehalose + H2O <=> 2 D-glucopyranose | intracellular | 3.2.1.28 | PSM_B0243 | -
MNXR14507_i: cellobiose glucohydrolase | H2O + cellobiose <=> 2 beta-D-glucose | intracellular | 3.2.1.21 | PSM_A0660 or PSM_A0662 | -
MNXR35780_i: 1,4-beta-D-Glucan glucohydrolase | H2O + Cellulose <=> beta-D-glucose + Cellulose | intracellular | 3.2.1.21 | PSM_A0660 or PSM_A0662 | -

Genes: PSM_A1888, MetaCyc_GH93_1907_MONOMER, PSM_A1607, MetaCyc_GH93_1627_MONOMER, PSM_A1392, PSM_A0461, PSM_A1265, PSM_A2317, MetaCyc_GH93_471_MONOMER, MetaCyc_GH93_1290_MONOMER, MetaCyc_GH93_2347_MONOMER, PSM_B0261, MetaCyc_GH93_3440_MONOMER, PSM_A2328, PSM_A0660, PSM_A0662, PSM_A1376, PSM_A2915, PSM_B0513, MetaCyc_GH93_3690_MONOMER, PSM_B0510, PSM_B0243, PSM_A1382, PSM_B0509, PSM_B0512, PSM_B0514, PSM_B0264, PSM_B0464, MetaCyc_GH93_3443_MONOMER, MetaCyc_GH93_3641_MONOMER, PSM_B0511